# Cell wall organisation > hemicellulose > arabinogalactan > modification > beta-1,3-galactosidase (GH43)

Organism: Panicum hallii
Source: MapMan bin assignment (PLAZA 5.0)

Genes assigned to this bin (2):
- Pahal.5G069900
- Pahal.9G564700

Identifier: 21.2.5.2.1
Parent bin: Cell wall organisation > hemicellulose > arabinogalactan > modification
